# Nitrogen metabolism - Vulcanisaeta moutnovskia
KEGG pathway vmo00910
Organism: Vulcanisaeta moutnovskia (Prokaryotes > Archaea > Thermoproteota > Vulcanisaeta)
Genes are placed on KEGG's reference pathway by orthology. The organism may not use every step.
Class: Metabolism > Energy metabolism

The biological process of the nitrogen cycle is a complex interplay among different microorganisms catalyzing different reactions, where nitrogen is found in various oxidation states ranging from +5 in nitrate to -3 in ammonia. The core nitrogen cycle involves four reduction pathways and two oxidation pathways. Nitrogen fixation is the process of reducing atmospheric molecular nitrogen to ammonia, a biologically useful reduced form incorporated into amino acids and other vital compounds. The ability of fixing atmospheric nitrogen by the nitrogenase enzyme complex is present in restricted prokaryotes (diazotrophs). The other reduction pathways are assimilatory nitrate reduction and dissimilatory nitrate reduction both for conversion to ammonia, and denitrification. Denitrification is a respiration in which nitrate or nitrite is reduced as a terminal electron acceptor under low oxygen or anoxic conditions, producing gaseous nitrogen compounds (N2, NO and N2O) to the atmosphere. The two oxidation pathways are nitrification and anaerobic ammonium oxidation (anammox). Nitrification is the oxidation of ammonia (NH3) with oxygen into nitrite followed by the oxidation of nitrite into nitrate. The first step is performed by ammonia-oxidizing microorganisms (e.g., Nitrosomonas and Nitrosococcus) and the second step by nitrite-oxidizing microorganisms (e.g., Nitrobacter). Anammox is a biochemical process of oxidizing ammonium (NH4+) into dinitrogen gas (N2) using nitrite as an electron acceptor. It occurs in the anammoxosome, a membrane bound compartment inside the cytoplasm, of anammox bacteria (e.g., Planctomycetes).

Reactions:
  Nitrite => Ammonia. Ammonia + 2 H2O + 6 Oxidized ferredoxin <=> Nitrite + 6 Reduced ferredoxin + 6 H+ (R00790, EC 1.7.7.1). Catalysed by ferredoxin-nitrite reductase: VMUT_0162.
  Carbamoyl phosphate => Carbamate. ATP + Carbamate <=> ADP + Carbamoyl phosphate (R01395, EC 2.7.2.2). Catalysed by carbamate kinase: VMUT_1603.
  Ammonia => L-Glutamine. ATP + L-Glutamate + Ammonia <=> ADP + Orthophosphate + L-Glutamine (R00253, EC 6.3.1.2). Catalysed by glutamine synthetase: VMUT_1570.
  L-Glutamate <=> Ammonia. L-Glutamate + NAD+ + H2O <=> 2-Oxoglutarate + Ammonia + NADH + H+ (R00243, EC 1.4.1.3). Catalysed by glutamate dehydrogenase (NAD(P)+): VMUT_0279.
  L-Glutamate <=> Ammonia. L-Glutamate + NADP+ + H2O <=> 2-Oxoglutarate + Ammonia + NADPH + H+ (R00248, EC 1.4.1.13, 1.4.1.3). Catalysed by glutamate dehydrogenase (NAD(P)+): VMUT_0279; glutamate synthase (NADPH) small chain: VMUT_0173.
  L-Glutamine => L-Glutamate. 2 L-Glutamate + NADP+ <=> L-Glutamine + 2-Oxoglutarate + NADPH + H+ (R00114, EC 1.4.1.13). Catalysed by glutamate synthase (NADPH) small chain: VMUT_0173.
  CO2 => HCO3-. HCO3- + H+ <=> CO2 + H2O (R10092, EC 4.2.1.1). Catalysed by carbonic anhydrase: VMUT_0976.
